Organism: Tenderia electrophaga (SeqCode). Proteins placed by automatic annotation (unreviewed entries).

Member: trehalose-phosphatase (EC 3.1.3.12). Genes: Tel_12725 (A0A0S2TFL2)
  alpha,alpha-trehalose 6-phosphate + H2O = alpha,alpha-trehalose + phosphate [RHEA:23420]
Other members. Genes: Tel_12665 (A0A0S2TFK3)

Pathway: trehalose biosynthesis (glycan biosynthesis) in Tenderia electrophaga (SeqCode).
